Cysteine Metabolism in Bacillus soli NBRC 102451
Subsystem of EMBL GEMs Bacillus soli NBRC 102451, a genome-scale metabolic model of Bacillus soli NBRC 102451. It holds 12 reactions and 17 genes.
The model file names no subsystems; reactions are grouped by the subsystem or pathway that their identifiers have in BiGG, VMH, KEGG or MetaCyc, so a group may be only a fragment of its pathway.

- Cys-Gly + H2O → L-Cysteine + Glycine in the cytosol. Alanyl aminopeptidase (cys-gly) (EC 3.4.13.18), encoded by WP_066060747.1 or WP_066063931.1 or WP_066065900.1.
- O-Acetyl-L-serine + Reduced thioredoxin + Thiosulfate ⇌ Acetate + L-Cysteine + H+ + Sulfite + Oxidized thioredoxin in the cytosol. Cysteine synthase  Thiosulfate (EC 2.5.1.47, 2.5.1.49, 4.2.99.8), encoded by WP_066074017.1.
- L-Cysteine + H2O → Hydrogen sulfide + Ammonium + Pyruvate in the cytosol. Cysteine Desulfhydrase (EC 4.4.1.8), encoded by WP_066063459.1.
- O-Acetyl-L-serine + Hydrogen sulfide → Acetate + L-Cysteine + H+ in the cytosol. Cysteine synthase (EC 2.5.1.65), encoded by WP_066063100.1 or WP_066065805.1.
- L-Cysteine → L-Alanine + Sulfur in the cytosol. Cysteine desulfurase, encoded by WP_066063931.1.
- O-Acetyl-L-serine + Hydrogen sulfide → Acetate + L-Cysteine in the cytosol. Cysteine synthase (EC 2.5.1.47, 2.5.1.65), encoded by WP_066074017.1.
- ATP + GTP + H2O + Sulfate → Adenosine 5'-phosphosulfate + GDP + Phosphate + Diphosphate in the cytosol. Sulfate adenyltransferase (EC 2.7.7.4), encoded by WP_066072298.1.
- Adenosine 5'-phosphosulfate + ATP → ADP + H+ + 3'-Phosphoadenylyl sulfate in the cytosol. Adenylyl-sulfate kinase (EC 2.7.1.25), encoded by WP_066064442.1 or WP_066070656.1.
- 3'-Phosphoadenylyl sulfate + Reduced thioredoxin → 2 H+ + Adenosine 3',5'-bisphosphate + Sulfite + Oxidized thioredoxin in the cytosol. Phosphoadenylyl-sulfate reductase (thioredoxin) (EC 1.8.4.8), encoded by WP_066063659.1 or WP_066064822.1.
- H2O + Adenosine 3',5'-bisphosphate → AMP + Phosphate in the cytosol. 3',5'-bisphosphate nucleotidase (EC 3.1.3.7), no gene assigned.
- Acetyl-CoA + L-Serine ⇌ O-Acetyl-L-serine + CoA in the cytosol. Serine O-acetyltransferase (EC 2.3.1.30), encoded by WP_066067278.1 or WP_066071066.1 or WP_066072245.1.
- O-Acetyl-L-serine + Thiosulfate → Acetate + S-Sulfo-L-cysteine in the cytosol. O-acetyl-L-serine sulfhydrylase (EC 2.5.1.47), encoded by WP_066067211.1 or WP_066067793.1 or WP_066074017.1.

Genes: WP_066064442.1, WP_066070656.1, WP_066074017.1, WP_066060747.1, WP_066063931.1, WP_066065900.1, WP_066063459.1, WP_066063100.1, WP_066065805.1, WP_066063659.1, WP_066064822.1, WP_066072298.1, WP_066067278.1, WP_066071066.1, WP_066072245.1, WP_066067211.1, WP_066067793.1